Glycine and Serine Metabolism in Kozakia baliensis DSM 14400
Subsystem of EMBL GEMs Kozakia baliensis DSM 14400, a genome-scale metabolic model of Kozakia baliensis DSM 14400. It holds 10 reactions and 8 genes.
The model file names no subsystems; reactions are grouped by the subsystem or pathway that their identifiers have in BiGG, VMH, KEGG or MetaCyc, so a group may be only a fragment of its pathway.

- Nicotinamide adenine dinucleotide phosphate + D-Serine <-> 2-Aminomalonate semialdehyde + H+ + Nicotinamide adenine dinucleotide phosphate - reduced in the cytosol. D-serine dehydrogenase, encoded by WP_029603683.1.
- Nicotinamide adenine dinucleotide phosphate + L-Serine <-> 2-Aminomalonate semialdehyde + H+ + Nicotinamide adenine dinucleotide phosphate - reduced in the cytosol. L-serine dehydrogenase (EC 1.1.1.276), encoded by WP_029603683.1.
- ATP + (R)-Glycerate -> D-Glycerate 2-phosphate + ADP + H+ in the cytosol. Glycerate kinase (EC 2.7.1.31), encoded by WP_070403821.1.
- 3-Phospho-D-glycerate + Nicotinamide adenine dinucleotide -> 3-Phosphohydroxypyruvate + H+ + Nicotinamide adenine dinucleotide - reduced in the cytosol. Phosphoglycerate dehydrogenase (EC 1.1.1.95), encoded by WP_070402749.1.
- 3-Phosphohydroxypyruvate + L-Glutamate -> 2-Oxoglutarate + O-Phospho-L-serine in the cytosol. Phosphoserine transaminase (EC 2.6.1.52), encoded by WP_070403075.1.
- H2O + O-Phospho-L-serine -> Phosphate + L-Serine in the cytosol. Phosphoserine phosphatase (L-serine) (EC 3.1.3.3), encoded by WP_070403421.1.
- L-Serine + 5,6,7,8-Tetrahydrofolate <-> Glycine + H2O + 5,10-Methylenetetrahydrofolate in the cytosol. Glycine hydroxymethyltransferase, reversible (EC 2.1.2.1), encoded by WP_070402590.1.
- L-Serine -> Ammonium + Pyruvate in the cytosol. L-serine deaminase (EC 4.3.1.19), encoded by WP_070403080.1 or WP_070403577.1.
- D-Serine -> Ammonium + Pyruvate in the cytosol. D-serine deaminase (EC 4.3.1.18), encoded by WP_070403080.1.
- Nicotinamide adenine dinucleotide + L-Threonine -> L-2-Amino-3-oxobutanoate + H+ + Nicotinamide adenine dinucleotide - reduced in the cytosol. L-threonine dehydrogenase (EC 1.1.1.103), no gene assigned.

Genes: WP_029603683.1, WP_070402590.1, WP_070403821.1, WP_070402749.1, WP_070403075.1, WP_070403421.1, WP_070403080.1, WP_070403577.1